A KEGG organism pathway
Organism: Purpureocillium lilacinum (Eukaryotes > Fungi > Ascomycetes > Sordariomycetes)
Genes are placed on KEGG's reference pathway by orthology. The organism may not use every step.

Reaction sequence 1
1) Acetyl-CoA + Oxaloacetate <=> Citrate. Citrate + CoA <=> Acetyl-CoA + H2O + Oxaloacetate (R00351, EC 2.3.3.1, 2.3.3.5). Catalysed by citrate synthase: PLICBS_008219 (28889336); 2-methylcitrate synthase: PLICBS_003539 (28888334).
2) Citrate <=> Isocitrate. Citrate <=> cis-Aconitate + H2O (R01325, EC 4.2.1.3). Catalysed by aconitate hydratase: PLICBS_005711 (28884455). Then: Isocitrate <=> cis-Aconitate + H2O (R01900, EC 4.2.1.3). Catalysed by aconitate hydratase: PLICBS_005711. Alternatively: Citrate <=> Isocitrate (R01324, EC 4.2.1.3). Catalysed by aconitate hydratase: PLICBS_005711.
3) Isocitrate => 2-Oxoglutarate. Isocitrate + NADP+ <=> Oxalosuccinate + NADPH + H+ (R01899, EC 1.1.1.42). Catalysed by isocitrate dehydrogenase: PLICBS_001907 (28886562). Then: Oxalosuccinate <=> 2-Oxoglutarate + CO2 (R00268, EC 1.1.1.42). Catalysed by isocitrate dehydrogenase: PLICBS_001907. Alternatively: Isocitrate + NADP+ <=> 2-Oxoglutarate + CO2 + NADPH + H+ (R00267, EC 1.1.1.42). Catalysed by isocitrate dehydrogenase: PLICBS_001907. Alternatively: Isocitrate + NAD+ <=> 2-Oxoglutarate + CO2 + NADH + H+ (R00709, EC 1.1.1.41). Catalysed by isocitrate dehydrogenase (NAD+): PLICBS_001036 (28882944), PLICBS_000230 (28883839).
4) 2-Oxoglutarate + Enzyme N6-(lipoyl)lysine => [Dihydrolipoyllysine-residue succinyltransferase] S-succinyldihydrolipoyllysine. 2-Oxoglutarate + Thiamin diphosphate <=> 3-Carboxy-1-hydroxypropyl-ThPP + CO2 (R00621, EC 1.2.4.2). Catalysed by 2-oxoglutarate dehydrogenase E1 component: PLICBS_002334 (28887033), PLICBS_006683 (28892714). Then: 3-Carboxy-1-hydroxypropyl-ThPP + Enzyme N6-(lipoyl)lysine <=> [Dihydrolipoyllysine-residue succinyltransferase] S-succinyldihydrolipoyllysine + Thiamin diphosphate (R03316, EC 1.2.4.2). Catalysed by 2-oxoglutarate dehydrogenase E1 component: PLICBS_002334, PLICBS_006683. Alternatively: 2-Oxoglutarate + Enzyme N6-(lipoyl)lysine <=> [Dihydrolipoyllysine-residue succinyltransferase] S-succinyldihydrolipoyllysine + CO2 (R01700, EC 1.2.4.2). Catalysed by 2-oxoglutarate dehydrogenase E1 component: PLICBS_002334, PLICBS_006683.
5) [Dihydrolipoyllysine-residue succinyltransferase] S-succinyldihydrolipoyllysine <=> Succinyl-CoA + Enzyme N6-(dihydrolipoyl)lysine. Succinyl-CoA + Enzyme N6-(dihydrolipoyl)lysine <=> CoA + [Dihydrolipoyllysine-residue succinyltransferase] S-succinyldihydrolipoyllysine (R02570, EC 2.3.1.61). Catalysed by 2-oxoglutarate dehydrogenase E2 component (dihydrolipoamide succinyltransferase): PLICBS_005693 (28884438), PLICBS_006684 (28892715).
6) Enzyme N6-(dihydrolipoyl)lysine <=> Enzyme N6-(lipoyl)lysine. Enzyme N6-(dihydrolipoyl)lysine + NAD+ <=> Enzyme N6-(lipoyl)lysine + NADH + H+ (R07618, EC 1.8.1.4). Catalysed by dihydrolipoyl dehydrogenase: PLICBS_005677 (28884422).
7) Succinyl-CoA <=> Succinate. GTP + Succinate + CoA <=> GDP + Orthophosphate + Succinyl-CoA (R00432, EC 6.2.1.4). Catalysed by succinyl-CoA synthetase alpha subunit: PLICBS_005118 (28890522), PLICBS_010592 (28891324); succinyl-CoA synthetase beta subunit: PLICBS_009243 (28888817), PLICBS_005108 (28890533). Alternatively: ITP + Succinate + CoA <=> IDP + Orthophosphate + Succinyl-CoA (R00727, EC 6.2.1.4). Catalysed by succinyl-CoA synthetase alpha subunit: PLICBS_005118, PLICBS_010592; succinyl-CoA synthetase beta subunit: PLICBS_009243, PLICBS_005108.
8) Succinate <=> Fumarate. Quinone + Succinate <=> Hydroquinone + Fumarate (R02164, EC 1.3.5.1). Catalysed by succinate dehydrogenase (ubiquinone) flavoprotein subunit: PLICBS_002700 (28887450); succinate dehydrogenase (ubiquinone) iron-sulfur subunit: PLICBS_000524 (28883513); succinate dehydrogenase (ubiquinone) cytochrome b560 subunit: PLICBS_009083 (90643405); succinate dehydrogenase (ubiquinone) membrane anchor subunit: PLICBS_004353 (28891966).
9) Fumarate <=> (S)-Malate. (S)-Malate <=> Fumarate + H2O (R01082, EC 4.2.1.2). Catalysed by fumarate hydratase, class II: PLICBS_001492 (90642634).
10) (S)-Malate <=> Oxaloacetate. (S)-Malate + NAD+ <=> Oxaloacetate + NADH + H+ (R00342, EC 1.1.1.37). Catalysed by malate dehydrogenase: PLICBS_002284 (28886973), PLICBS_010484 (28891438).

Reaction sequence 2
1) Pyruvate + Thiamin diphosphate => 2-(alpha-Hydroxyethyl)thiamine diphosphate. Pyruvate + Thiamin diphosphate <=> 2-(alpha-Hydroxyethyl)thiamine diphosphate + CO2 (R00014, EC 1.2.4.1). Catalysed by pyruvate dehydrogenase E1 component subunit alpha: PLICBS_000700 (28883318); pyruvate dehydrogenase E1 component subunit beta: PLICBS_006311 (28885138).
2) 2-(alpha-Hydroxyethyl)thiamine diphosphate + Enzyme N6-(lipoyl)lysine <=> [Dihydrolipoyllysine-residue acetyltransferase] S-acetyldihydrolipoyllysine + Thiamin diphosphate (R03270, EC 1.2.4.1). Catalysed by pyruvate dehydrogenase E1 component subunit alpha: PLICBS_000700; pyruvate dehydrogenase E1 component subunit beta: PLICBS_006311.
3) [Dihydrolipoyllysine-residue acetyltransferase] S-acetyldihydrolipoyllysine <=> Acetyl-CoA + Enzyme N6-(dihydrolipoyl)lysine. Acetyl-CoA + Enzyme N6-(dihydrolipoyl)lysine <=> CoA + [Dihydrolipoyllysine-residue acetyltransferase] S-acetyldihydrolipoyllysine (R02569, EC 2.3.1.12). Catalysed by pyruvate dehydrogenase E2 component (dihydrolipoyllysine-residue acetyltransferase): PLICBS_004703 (28890975).
- Alternative to steps 1-3: Pyruvate => Acetyl-CoA. Pyruvate + CoA + NAD+ <=> Acetyl-CoA + CO2 + NADH + H+ (R00209, EC 1.2.1.104). Catalysed by pyruvate dehydrogenase E1 component subunit alpha: PLICBS_000700; pyruvate dehydrogenase E1 component subunit beta: PLICBS_006311; dihydrolipoyl dehydrogenase: PLICBS_005677; pyruvate dehydrogenase E2 component (dihydrolipoyllysine-residue acetyltransferase): PLICBS_004703.
4) Enzyme N6-(dihydrolipoyl)lysine <=> Enzyme N6-(lipoyl)lysine. Reaction R07618 (PLICBS_005677), as in step 6 of reaction sequence 1.

Further reactions
- Acetyl-CoA + Oxaloacetate <=> Citrate. ATP + Citrate + CoA <=> ADP + Orthophosphate + Acetyl-CoA + Oxaloacetate (R00352, EC 2.3.3.8). Catalysed by ATP citrate (pro-S)-lyase: PLICBS_008577 (28888939), PLICBS_008576 (28888940).
- Oxaloacetate => Phosphoenolpyruvate. ATP + Oxaloacetate <=> ADP + Phosphoenolpyruvate + CO2 (R00341, EC 4.1.1.49). Catalysed by phosphoenolpyruvate carboxykinase (ATP): PLICBS_006004 (28884791).
- Pyruvate => Oxaloacetate. ATP + Pyruvate + HCO3- <=> ADP + Orthophosphate + Oxaloacetate (R00344, EC 6.4.1.1). Catalysed by pyruvate carboxylase: PLICBS_002644 (28887389).

The pathway described above: Citrate cycle (TCA cycle) - Purpureocillium lilacinum
KEGG pathway plj00020
Class: Metabolism > Carbohydrate metabolism

Modules complete in this genome
- Citrate cycle, first carbon oxidation, oxaloacetate => 2-oxoglutarate (M00010)
- Citrate cycle, second carbon oxidation, 2-oxoglutarate => oxaloacetate (M00011)
- Gluconeogenesis, oxaloacetate => fructose-6P (M00003)
- Citrate cycle (TCA cycle, Krebs cycle) (M00009)
- Pyruvate oxidation, pyruvate => acetyl-CoA (M00307)
